UDP-alpha-D-xylose biosynthesis in Zosterops lateralis melanops

Class: Nucleotide-sugar biosynthesis. Proteins placed by automatic annotation (unreviewed entries).

Sub-pathway: UDP-alpha-D-xylose from UDP-alpha-D-glucuronate
Step 1 of 1: UDP-glucuronate decarboxylase (EC 4.1.1.35). Genes: ENSZLMG00000002625.1 (A0A8D2NZ07)
  UDP-alpha-D-glucuronate + H(+) = UDP-alpha-D-xylose + CO2 [RHEA:23916]
